(R)-pantothenate biosynthesis in Streptomyces viridochromogenes DSM 40736

Class: Cofactor biosynthesis. Proteins placed by automatic annotation (unreviewed entries).

Sub-pathway: (R)-pantoate from 3-methyl-2-oxobutanoate
Step 1 of 2: 3-methyl-2-oxobutanoate hydroxymethyltransferase (EC 2.1.2.11). Genes: panB (SSQG_02189, D9X3N8)
  (6R)-5,10-methylene-5,6,7,8-tetrahydrofolate + 3-methyl-2-oxobutanoate + H2O = 2-dehydropantoate + (6S)-5,6,7,8-tetrahydrofolate [RHEA:11824]
Step 2 of 2: 2-dehydropantoate 2-reductase (EC 1.1.1.169). Genes: SSQG_02318 (D9X562)
  (R)-pantoate + NADP(+) = 2-dehydropantoate + NADPH + H(+) [RHEA:16233]

Sub-pathway: beta-alanine from L-aspartate
Step 1 of 1: aspartate 1-decarboxylase (EC 4.1.1.11). Genes: panD (SSQG_04526, D9X6U1), panD (SSQG_06890, D9X8W8)
  L-aspartate + H(+) = beta-alanine + CO2 [RHEA:19497]

Sub-pathway: (R)-pantothenate from (R)-pantoate and beta-alanine
Step 1 of 1: pantoate--beta-alanine ligase (AMP-forming) (EC 6.3.2.1). Genes: panC (SSQG_04419, D9X5D8)
  (R)-pantoate + beta-alanine + ATP = (R)-pantothenate + AMP + diphosphate + H(+) [RHEA:10912]
